Glycerol degradation via glycerol kinase pathway in Veronia nyctiphanis

Class: Polyol metabolism. Proteins placed by automatic annotation (unreviewed entries).

Sub-pathway: sn-glycerol 3-phosphate from glycerol
Step 1 of 1: glycerol kinase (EC 2.7.1.30). Genes: glpK (CS022_04460, A0A4Q0YYL5)
  glycerol + ATP = sn-glycerol 3-phosphate + ADP + H(+) [RHEA:21644]
